One carbon pool by folate - Arsenophonus apicola ArsBeeUS
KEGG pathway aet00670
Organism: Arsenophonus apicola ArsBeeUS (Prokaryotes > Bacteria > Enterobacteria > Arsenophonus)
The steps and any description are KEGG's general ones. This genome's genes are matched to them by orthology.
Only part of this genome's gene assignments is listed here.
Class: Metabolism > Metabolism of cofactors and vitamins

[C1-unit interconversion, prokaryotes (module M00140, partly present)]
1) Tetrahydrofolate <=> 5,10-Methylenetetrahydrofolate. 5,10-Methylenetetrahydrofolate + Glycine + H2O <=> Tetrahydrofolate + L-Serine (R00945, EC 2.1.2.1). Catalysed by glycine hydroxymethyltransferase: LDL57_04410.
2) 5,10-Methylenetetrahydrofolate <=> 5,10-Methenyltetrahydrofolate. 5,10-Methylenetetrahydrofolate + NADP+ <=> 5,10-Methenyltetrahydrofolate + NADPH (R01220, EC 1.5.1.5). Catalysed by methylenetetrahydrofolate dehydrogenase (NADP+) / methenyltetrahydrofolate cyclohydrolase: folD (LDL57_12445).
3) 5,10-Methenyltetrahydrofolate <=> 10-Formyltetrahydrofolate. 5,10-Methenyltetrahydrofolate + H2O <=> 10-Formyltetrahydrofolate + H+ (R01655, EC 3.5.4.9). Catalysed by methylenetetrahydrofolate dehydrogenase (NADP+) / methenyltetrahydrofolate cyclohydrolase: folD.
4) 10-Formyltetrahydrofolate <=> Tetrahydrofolate. Reaction R00943.

[Further reactions]
* L-Methionine => S-Adenosyl-L-methionine. Orthophosphate + Diphosphate + S-Adenosyl-L-methionine <=> ATP + L-Methionine + H2O (R00177, EC 2.5.1.6). Catalysed by S-adenosylmethionine synthetase: metK (LDL57_12240).
* Tetrahydrofolate <=> 5,10-Methylenetetrahydrofolate. [Protein]-S8-aminomethyldihydrolipoyllysine + Tetrahydrofolate <=> Dihydrolipoylprotein + 5,10-Methylenetetrahydrofolate + Ammonia (R04125, EC 2.1.2.10). Catalysed by glycine cleavage system T protein (aminomethyltransferase): gcvT (LDL57_11560).
* 5,10-Methylenetetrahydrofolate <=> Dihydrofolate. dUMP + 5,10-Methylenetetrahydrofolate <=> Dihydrofolate + dTMP (R02101, EC 2.1.1.45). Catalysed by thymidylate synthase: LDL57_03830.
* Dihydrofolate <=> Tetrahydrofolate. Tetrahydrofolate + NAD+ <=> Dihydrofolate + NADH + H+ (R00936, EC 1.5.1.3). Catalysed by dihydrofolate reductase: folA (LDL57_03905).
* Dihydrofolate <=> Tetrahydrofolate. Tetrahydrofolate + NADP+ <=> Dihydrofolate + NADPH + H+ (R00939, EC 1.5.1.3). Catalysed by dihydrofolate reductase: folA.
* 5,10-Methenyltetrahydrofolate => Folinic acid. Folinic acid <=> 5,10-Methenyltetrahydrofolate + H2O (R02300, EC 2.1.2.10). Catalysed by glycine cleavage system T protein (aminomethyltransferase): gcvT.
* Folinic acid => 5,10-Methenyltetrahydrofolate. ATP + Folinic acid + H+ <=> ADP + Orthophosphate + 5,10-Methenyltetrahydrofolate (R02301, EC 6.3.3.2). Catalysed by 5-formyltetrahydrofolate cyclo-ligase: LDL57_11595.
* 5,10-Methenyltetrahydrofolate => Tetrahydrofolate. 5'-Phosphoribosylglycinamide + 5,10-Methenyltetrahydrofolate + H2O <=> 5'-Phosphoribosyl-N-formylglycinamide + Tetrahydrofolate (R04326, EC 2.1.2.2). Catalysed by phosphoribosylglycinamide formyltransferase 1: purN (LDL57_07130).
* 10-Formyltetrahydrofolate => Tetrahydrofolate. 10-Formyltetrahydrofolate + H2O <=> Formate + Tetrahydrofolate (R00944, EC 3.5.1.10). Catalysed by formyltetrahydrofolate deformylase: purU (LDL57_07645).
* 10-Formyltetrahydrofolate <=> Tetrahydrofolate. 10-Formyltetrahydrofolate + 5'-Phosphoribosylglycinamide <=> Tetrahydrofolate + 5'-Phosphoribosyl-N-formylglycinamide (R04325, EC 2.1.2.2). Catalysed by phosphoribosylglycinamide formyltransferase 1: purN.
* 10-Formyltetrahydrofolate <=> Tetrahydrofolate. 10-Formyltetrahydrofolate + 1-(5'-Phosphoribosyl)-5-amino-4-imidazolecarboxamide <=> Tetrahydrofolate + 1-(5'-Phosphoribosyl)-5-formamido-4-imidazolecarboxamide (R04560, EC 2.1.2.3). Catalysed by phosphoribosylaminoimidazolecarboxamide formyltransferase / IMP cyclohydrolase: purH (LDL57_14645).
* Folate => Tetrahydrofolate. Tetrahydrofolate + 2 NAD+ <=> Folate + 2 NADH + 2 H+ (R00937, EC 1.5.1.3). Catalysed by dihydrofolate reductase: folA.
* Folate => Tetrahydrofolate. Tetrahydrofolate + 2 NADP+ <=> Folate + 2 NADPH + 2 H+ (R00940, EC 1.5.1.3). Catalysed by dihydrofolate reductase: folA.
* Folate <=> Dihydrofolate. Dihydrofolate + NAD+ <=> Folate + NADH + H+ (R02235, EC 1.5.1.3). Catalysed by dihydrofolate reductase: folA.
* Folate <=> Dihydrofolate. Dihydrofolate + NADP+ <=> Folate + NADPH + H+ (R02236, EC 1.5.1.3). Catalysed by dihydrofolate reductase: folA.

[Other genes on the map]
* lpdA (LDL57_12010): dihydrolipoyl dehydrogenase [K00382; EC 1.8.1.4]

[Modules complete in this genome]
* Tetrahydrofolate biosynthesis, GTP => THF (M00126)
